One subsystem of EMBL GEMs Brackiella oedipodis DSM 13743, a genome-scale metabolic model of Brackiella oedipodis DSM 13743: 75 reactions and 32 genes.
The model file names no subsystems; reactions are grouped by the subsystem or pathway that their identifiers have in BiGG, VMH, KEGG or MetaCyc, so a group may be only a fragment of its pathway.

reaction | equation | compartment | EC | gene rule | PMID
Adenylate kinase | AMP + ATP <=> 2 ADP | cytosol | 2.7.4.3 | WP_028357817.1 | -
Adentylate kinase (GTP) | AMP + GTP <=> ADP + GDP | cytosol | 2.7.4.4 | WP_028357817.1 | -
AMP nucleosidase | AMP + H2O => Adenine + Alpha-D-Ribose 5-phosphate | cytosol | 3.2.2.4 | WP_051532330.1 | -
Adenine phosphoribosyltransferase | Adenine + 5-Phospho-alpha-D-ribose 1-diphosphate => AMP + Diphosphate | cytosol | 2.4.2.8 | WP_051532306.1 | -
Ap4A synthetase | 2 ATP + H+ => P1,P4-Bis(5'-adenosyl) tetraphosphate + Diphosphate | cytosol | 2.7.7 | WP_028357997.1 | -
Ap4A hydrolase | P1,P4-Bis(5'-adenosyl) tetraphosphate + H2O => 2 ADP + 2 H+ | cytosol | 3.6.1.41 | WP_028357274.1 or WP_038369211.1 or WP_051532290.1 | -
ATP amine hydrolysis (spontaneous) | ATP + H+ + H2O => ITP + Ammonium | cytosol | 3.5.4.18 | none (spontaneous) | -
Adentylate kinase (ITP) | AMP + ITP <=> ADP + IDP | cytosol | - | WP_028357817.1 | -
Nucleoside-triphosphatase (ITP) | H2O + ITP => H+ + IDP + Phosphate | cytosol | 3.6.1.5 | WP_028358006.1 | -
Nucleoside triphosphate pyrophosphorylase (itp) | H2O + ITP => H+ + IMP + Diphosphate | cytosol | 3.6.1.8 | WP_028358120.1 | -
5'-nucleotidase (IMP) | H2O + IMP => Inosine + Phosphate | cytosol | 3.1.3.5 | WP_028358204.1 | -
Insosine kinase | ATP + Inosine => ADP + H+ + IMP | cytosol | 2.7.1.73 | - | -
Cytosine deaminase | Cytosine + H+ + H2O => Ammonium + Uracil | cytosol | 3.5.4.1 | WP_028358210.1 | -
Deoxyuridine phosphorylase | Deoxyuridine + Phosphate <=> 2-Deoxy-D-ribose 1-phosphate + Uracil | cytosol | 2.4.2.4 | - | -
Purine-nucleoside phosphorylase (Deoxyinosine) | Deoxyinosine + Phosphate <=> 2-Deoxy-D-ribose 1-phosphate + Hypoxanthine | cytosol | 2.4.2.4 | - | -
Hypoxanthine phosphoribosyltransferase (Hypoxanthine) | Hypoxanthine + 5-Phospho-alpha-D-ribose 1-diphosphate => IMP + Diphosphate | cytosol | 2.4.2.8 | WP_028357991.1 | -
Uracil phosphoribosyltransferase | 5-Phospho-alpha-D-ribose 1-diphosphate + Uracil => Diphosphate + UMP | cytosol | 2.4.2.9 | WP_028356881.1 or WP_028357164.1 | -
5'-nucleotidase (UMP) | H2O + UMP => Phosphate + Uridine | cytosol | 3.1.3.5 | WP_028358204.1 | -
Uridine kinase (GTP:Uridine) | GTP + Uridine => GDP + H+ + UMP | cytosol | 2.7.1.48 | - | -
UMP kinase | ATP + UMP <=> ADP + UDP | cytosol | 2.7.4.4 | WP_028357893.1 or WP_028358066.1 | -
Cytidylate kinase (CMP) | ATP + CMP <=> ADP + CDP | cytosol | 2.7.4.25 | WP_028357893.1 | -
Nucleoside-diphosphate kinase (ATP:CDP) | ATP + CDP <=> ADP + CTP | cytosol | 2.7.4.6 | WP_028357817.1 or WP_028357977.1 | -
Nucleoside-triphosphatase (CTP) | CTP + H2O => CDP + H+ + Phosphate | cytosol | 3.6.1.5 | WP_028358006.1 | -
Ribonucleoside-diphosphate reductase (CDP) | CDP + Reduced thioredoxin => DCDP + H2O + Oxidized thioredoxin | cytosol | 1.17.4.1 | WP_028358207.1 or WP_028358243.1 or (WP_028358107.1 and WP_028358108.1) or (WP_028358107.1 and WP_028358108.1 and WP_028358207.1) or (WP_028358107.1 and WP_028358108.1 and WP_028358243.1) | -
Cytidylate kinase (dCMP) | ATP + DCMP <=> ADP + DCDP | cytosol | 2.7.4.25 | WP_028357893.1 | -
Nucleoside-diphosphate kinase (ATP:dCDP) | ATP + DCDP <=> ADP + DCTP | cytosol | 2.7.4.6 | WP_028357817.1 or WP_028357977.1 | -
DCTP deaminase | DCTP + H+ + H2O => DUTP + Ammonium | cytosol | 3.5.4.13 | WP_028357608.1 | -
DUTP diphosphatase | DUTP + H2O => DUMP + H+ + Diphosphate | cytosol | 3.6.1.23 | WP_028357963.1 | -
5'-nucleotidase (dUMP) | DUMP + H2O => Deoxyuridine + Phosphate | cytosol | 3.1.3.89 | WP_028358204.1 | -
Deoxyuridine kinase (ATP:Deoxyuridine) | ATP + Deoxyuridine => ADP + DUMP + H+ | cytosol | 2.7.1.21 | - | -
Thymidylate synthase | DUMP + 5,10-Methylenetetrahydrofolate => 7,8-Dihydrofolate + DTMP | cytosol | 2.1.1.45 | WP_028357686.1 | -
DTMP kinase | ATP + DTMP <=> ADP + DTDP | cytosol | 2.7.4.9 | WP_038369661.1 | -
Nucleoside-diphosphate kinase (ATP:dTDP) | ATP + DTDP <=> ADP + DTTP | cytosol | 2.7.4.6 | WP_028357817.1 or WP_028357977.1 | -
5'-nucleotidase (dTMP) | DTMP + H2O => Phosphate + Thymidine | cytosol | 3.1.3.89 | WP_028358204.1 | -
Thymidine kinase (ATP:thymidine) | ATP + Thymidine => ADP + DTMP + H+ | cytosol | 2.7.1.21 | - | -
Uridylate kinase (dUMP) | ATP + DUMP <=> ADP + DUDP | cytosol | 2.7.4.9 | WP_028358066.1 or WP_038369661.1 | -
Nucleoside-diphosphate kinase (ATP:dUDP) | ATP + DUDP <=> ADP + DUTP | cytosol | 2.7.4.6 | WP_028357817.1 or WP_028357977.1 | -
Nucleoside triphosphate pyrophosphorylase (dctp) | DCTP + H2O => DCMP + H+ + Diphosphate | cytosol | 3.6.1.65 | WP_084493500.1 | -
5'-nucleotidase (dCMP) | DCMP + H2O => Deoxycytidine + Phosphate | cytosol | 3.1.3.89 | WP_028358204.1 | -
Nucleoside triphosphate pyrophosphorylase (ctp) | CTP + H2O => CMP + H+ + Diphosphate | cytosol | 3.6.1.8 | WP_084493500.1 | -
Ribonucleoside triphosphate reductase  CTP | CTP + Reduced thioredoxin => DCTP + H2O + Oxidized thioredoxin | cytosol | 1.17.4.2 | WP_051532224.1 | -
Deoxyadenylate kinase | ATP + DAMP <=> ADP + DADP | cytosol | 2.7.4.3 | WP_028357817.1 or WP_051532229.1 | -
Nucleoside-diphosphate kinase (ATP:dADP) | ATP + DADP <=> ADP + DATP | cytosol | 2.7.4.6 | WP_028357817.1 or WP_028357977.1 | -
DATP amine hydrolysis (spontaneous) | DATP + H+ + H2O => DITP + Ammonium | cytosol | - | none (spontaneous) | -
Nucleoside triphosphate pyrophosphorylase (ditp) | DITP + H2O => DIMP + H+ + Diphosphate | cytosol | 3.6.1.66 | WP_028358120.1 | -
5'-nucleotidase (dIMP) | DIMP + H2O => Deoxyinosine + Phosphate | cytosol | - | WP_028358204.1 | -
GTP amine hydrolysis (spontaneous) | GTP + H+ + H2O => Ammonium + XTP | cytosol | - | none (spontaneous) | -
Nucleoside triphosphate pyrophosphorylase (xtp) | H2O + XTP => H+ + Diphosphate + Xanthosine 5'-phosphate | cytosol | 3.6.1.66 | WP_028358120.1 | -
5'-nucleotidase (XMP) | H2O + Xanthosine 5'-phosphate => Phosphate + Xanthosine | cytosol | 3.1.3.5 | WP_028358204.1 | -
Purine-nucleoside phosphorylase (Xanthosine) | Phosphate + Xanthosine <=> Alpha-D-Ribose 1-phosphate + Xanthine | cytosol | 2.4.2.1 | - | -
Purine-nucleoside phosphorylase (Guanosine) | Guanosine + Phosphate <=> Guanine + Alpha-D-Ribose 1-phosphate | cytosol | 2.4.2.15 | - | -
Guanine phosphoribosyltransferase | Guanine + 5-Phospho-alpha-D-ribose 1-diphosphate => GMP + Diphosphate | cytosol | 2.4.2.8 | WP_028357991.1 | -
Guanylate kinase (GMP:ATP) | ATP + GMP <=> ADP + GDP | cytosol | 2.7.4.8 | WP_028358029.1 | -
5'-nucleotidase (GMP) | GMP + H2O => Guanosine + Phosphate | cytosol | 3.1.3.5 | WP_028358204.1 | -
Xanthine phosphoribosyltransferase | 5-Phospho-alpha-D-ribose 1-diphosphate + Xanthine => Diphosphate + Xanthosine 5'-phosphate | cytosol | 2.4.2.8 | WP_028357991.1 | -
Nucleoside-diphosphate kinase (ATP:GDP) | ATP + GDP <=> ADP + GTP | cytosol | 2.7.4.6 | WP_028357817.1 or WP_028357977.1 | -
Nucleoside-diphosphate kinase (ATP:UDP) | ATP + UDP <=> ADP + UTP | cytosol | 2.7.4.6 | WP_028357817.1 or WP_028357977.1 | -
Ribonucleoside triphosphate reductase  UTP | Reduced thioredoxin + UTP => DUTP + H2O + Oxidized thioredoxin | cytosol | 1.17.4.2 | WP_051532224.1 | -
Nicotinate-nucleotide adenylyltransferase | ATP + H+ + Nicotinate D-ribonucleotide <=> Deamino-NAD+ + Diphosphate | cytosol | 2.7.7.18 | WP_028356946.1 | -
5'-nucleotidase (CMP) | CMP + H2O => Cytidine + Phosphate | cytosol | 3.1.3.91 | WP_028358204.1 | -
5'-nucleotidase (dAMP) | DAMP + H2O => Deoxyadenosine + Phosphate | cytosol | 3.1.3.89 | WP_028358204.1 | -
5'-nucleotidase (AMP) | AMP + H2O => Adenosine + Phosphate | cytosol | 3.1.3.5 | WP_028358204.1 | -
Adenosine kinase | Adenosine + ATP => ADP + AMP + H+ | cytosol | 2.7.1.74 | WP_028357148.1 or WP_028357817.1 | -
Nucleoside-triphosphatase (GTP) | GTP + H2O => GDP + H+ + Phosphate | cytosol | 3.6.5.6 | WP_028358006.1 | -
Nucleoside triphosphate pyrophosphorylase (gtp) | GTP + H2O => GMP + H+ + Diphosphate | cytosol | 3.6.1.8 | WP_084493500.1 | -
Ribonucleoside-diphosphate reductase (ADP) | ADP + Reduced thioredoxin => DADP + H2O + Oxidized thioredoxin | cytosol | 1.17.4.1 | WP_028358207.1 or WP_028358243.1 or (WP_028358107.1 and WP_028358108.1) or (WP_028358107.1 and WP_028358108.1 and WP_028358207.1) or (WP_028358107.1 and WP_028358108.1 and WP_028358243.1) | -
Ribonucleoside-diphosphate reductase (GDP) | GDP + Reduced thioredoxin => DGDP + H2O + Oxidized thioredoxin | cytosol | 1.17.4.1 | WP_028358207.1 or WP_028358243.1 or (WP_028358107.1 and WP_028358108.1) or (WP_028358107.1 and WP_028358108.1 and WP_028358207.1) or (WP_028358107.1 and WP_028358108.1 and WP_028358243.1) | -
Deoxyguanylate kinase (dGMP:ATP) | ATP + DGMP <=> ADP + DGDP | cytosol | 2.7.4.8 | WP_028358029.1 | -
Nucleoside-diphosphate kinase (ATP:dGDP) | ATP + DGDP <=> ADP + DGTP | cytosol | 2.7.4.6 | WP_028357817.1 or WP_028357977.1 | -
Nucleoside triphosphate pyrophosphorylase (dgtp) | DGTP + H2O => DGMP + H+ + Diphosphate | cytosol | 3.6.1.19 | WP_084493500.1 | -
5'-nucleotidase (dGMP) | DGMP + H2O => Deoxyguanosine + Phosphate | cytosol | 3.1.3.89 | WP_028358204.1 | -
Nucleoside triphosphate tripolyhydrolase | DGTP + H2O => Deoxyguanosine + Inorganic triphosphate | cytosol | 3.1.5.1 | WP_028357525.1 | -
Ribonucleoside-diphosphate reductase (UDP) | Reduced thioredoxin + UDP => DUDP + H2O + Oxidized thioredoxin | cytosol | 1.17.4.1 | WP_028358207.1 or WP_028358243.1 or (WP_028358107.1 and WP_028358108.1) or (WP_028358107.1 and WP_028358108.1 and WP_028358207.1) or (WP_028358107.1 and WP_028358108.1 and WP_028358243.1) | -
Ribonucleoside triphosphate reductase  ATP | ATP + Reduced thioredoxin => DATP + H2O + Oxidized thioredoxin | cytosol | 1.17.4.2 | WP_051532224.1 | -
Ribonucleoside triphosphate reductase  GTP | GTP + Reduced thioredoxin => DGTP + H2O + Oxidized thioredoxin | cytosol | 1.17.4.2 | WP_051532224.1 | -

Subsystem: Nucleotide Salvage Pathway